Glycine biosynthesis in Nocardioides panaciterrulae

Class: Amino-acid biosynthesis. Proteins placed by automatic annotation (unreviewed entries).

Sub-pathway: glycine from L-serine
Step 1 of 1: glycine hydroxymethyltransferase (EC 2.1.2.1). Genes: glyA (BJZ21_002233, A0A7Y9E6Q0)
  (6R)-5,10-methylene-5,6,7,8-tetrahydrofolate + glycine + H2O = (6S)-5,6,7,8-tetrahydrofolate + L-serine [RHEA:15481]
